AGORA2 Paeniclostridium sordellii R32921: Phenylalanine metabolism
Organism: Paeniclostridium sordellii R32921
13 reactions and 9 genes.
Reactions are grouped by the subsystem they have in other AGORA2 strains.

- D-Erythrose 4-phosphate + H2O + Phosphoenolpyruvate -> 2-Dehydro-3-deoxy-D-arabino-heptonate 7-phosphate + phosphate in the cytoplasm. 3-deoxy-D-arabino-heptulosonate 7-phosphate synthetase (EC 4.1.2.15), encoded by unknown genes and Paeniclostridium_sordellii_R32921__.RAST.CDS.1696.
- 2-Dehydro-3-deoxy-D-arabino-heptonate 7-phosphate -> 3-Dehydroquinate + phosphate in the cytoplasm. 3-dehydroquinate synthase (EC 4.2.3.4), encoded by Paeniclostridium_sordellii_R32921__.RAST.CDS.87.
- 3-Dehydroquinate -> 3-Dehydroshikimate + H2O in the cytoplasm. 3-dehydroquinate dehydratase, irreversible (EC 4.2.1.10), encoded by Paeniclostridium_sordellii_R32921__.RAST.CDS.234.
- 3-Dehydroshikimate + H+ + NADPH <-> NADP+ + Shikimate in the cytoplasm. shikimate dehydrogenase (EC 1.1.1.25), encoded by Paeniclostridium_sordellii_R32921__.RAST.CDS.228.
- ATP + Shikimate -> ADP + H+ + Shikimate 5-phosphate in the cytoplasm. shikimate kinase (EC 2.7.1.71), encoded by Paeniclostridium_sordellii_R32921__.RAST.CDS.233.
- Phosphoenolpyruvate + Shikimate 5-phosphate <-> 5-O-(1-Carboxyvinyl)-3-phosphoshikimate + phosphate in the cytoplasm. 3-phosphoshikimate 1-carboxyvinyltransferase (EC 2.5.1.19), encoded by Paeniclostridium_sordellii_R32921__.RAST.CDS.88.
- 5-O-(1-Carboxyvinyl)-3-phosphoshikimate -> chorismate + phosphate in the cytoplasm. chorismate synthase (EC 4.2.3.5), encoded by Paeniclostridium_sordellii_R32921__.RAST.CDS.86.
- chorismate -> Prephenate in the cytoplasm. chorismate mutase (EC 5.4.99.5), encoded by Paeniclostridium_sordellii_R32921__.RAST.CDS.1184.
- L-Arogenate + Oxaloacetate <-> L-aspartate + Prephenate in the cytoplasm. L-arogenate:2-oxoglutarate aminotransferase (EC 2.6.1.57), encoded by Paeniclostridium_sordellii_R32921__.RAST.CDS.259.
- ATP + CoA + phenylacetate -> AMP + phenylacetyl-CoA(4-) + Diphosphate in the cytoplasm. Phenylacetate Coenzyme A Ligase (EC 6.2.1.30), no gene assigned.
- H2O + O2 + phenylacetyl-CoA(4-) -> cis-dihydrodiol derivative of phenylacetyl-CoA in the cytoplasm. predicted multicomponent oxygenase/reductase subunit for phenylacetic acid degradation (EC 1.14.13.149), no gene assigned.
- CoA + cis-dihydrodiol derivative of phenylacetyl-CoA + H2O -> Acetyl-CoA + 3-hydroxyadipyl-CoA in the cytoplasm. Beta-ketoadipyl-CoA thiolase (EC 2.3.1.16), no gene assigned.
- 2-Oxoglutarate + L-phenylalanine <-> L-glutamate + keto-phenylpyruvate in the cytoplasm. Phenylalanine Transaminase (EC 2.6.1.1, 2.6.1.42, 2.6.1.5, 2.6.1.57, 2.6.1.58, 2.6.1.9), encoded by Paeniclostridium_sordellii_R32921__.RAST.CDS.259.